L-cysteine biosynthesis in [Clostridium] asparagiforme DSM 15981

Class: Amino-acid biosynthesis. Proteins placed by automatic annotation (unreviewed entries).

Sub-pathway: L-cysteine from L-serine
Step 1 of 2: serine O-acetyltransferase (EC 2.3.1.30). Genes: cysE (CLOSTASPAR_00434, C0CTY5)
  L-serine + acetyl-CoA = O-acetyl-L-serine + CoA [RHEA:24560]
Step 2 of 2: cysteine synthase (EC 2.5.1.47). Genes: cysK (CLOSTASPAR_01099, C0CVU5)
  O-acetyl-L-serine + hydrogen sulfide = L-cysteine + acetate [RHEA:14829]
